Organism: Thiohalocapsa marina. Proteins placed by automatic annotation (unreviewed entries).

Sub-pathway: phosphatidylglycerol from CDP-diacylglycerol
Step 2 of 2: phosphatidylglycerophosphatase (EC 3.1.3.27). Genes: F2Q65_00935 (A0A5M8FVK8)
  a 1,2-diacyl-sn-glycero-3-phospho-(1'-sn-glycero-3'-phosphate) + H2O = a 1,2-diacyl-sn-glycero-3-phospho-(1'-sn-glycerol) + phosphate [RHEA:33751]

Pathway: phosphatidylglycerol biosynthesis (phospholipid metabolism) in Thiohalocapsa marina.
